Inositol phosphate metabolism - Gottschalkia acidurici
KEGG pathway cad00562
Organism: Gottschalkia acidurici (Prokaryotes > Bacteria > other Bacillota > Gottschalkia)
Derived from the reference map by orthology, which does not show that the pathway is active here.
Class: Metabolism > Carbohydrate metabolism

[Reactions]
* 1-Phosphatidyl-D-myo-inositol => Inositol 1-phosphate. 1-Phosphatidyl-D-myo-inositol + H2O <=> Inositol 1-phosphate + 1,2-Diacyl-sn-glycerol (R03332, EC 3.1.4.3). Catalysed by phospholipase C: Curi_c20050.
* Glycerone phosphate => D-Glyceraldehyde 3-phosphate. D-Glyceraldehyde 3-phosphate <=> Glycerone phosphate (R01015, EC 5.3.1.1). Catalysed by triosephosphate isomerase (TIM): tpiA (Curi_c10900).
